# Streptomycin biosynthesis - Romboutsia sp. CE17
KEGG pathway roc00521
Organism: Romboutsia sp. CE17 (Prokaryotes > Bacteria > Clostridia > Romboutsia)
Projected from a reference pathway through KEGG orthologs, so not all of it need apply to this organism.
Class: Metabolism > Biosynthesis of other secondary metabolites

Reactions:
  D-Glucose 1-phosphate => dTDP-glucose. dTTP + D-Glucose 1-phosphate <=> Diphosphate + dTDP-glucose (R02328, EC 2.7.7.24). Catalysed by glucose-1-phosphate thymidylyltransferase: rfbA (HF520_06995).
  D-Glucose 1-phosphate <=> D-Glucose 6-phosphate (R08639, EC 5.4.2.2). Catalysed by phosphoglucomutase: HF520_05080, HF520_10725.
  D-Glucose => D-Glucose 6-phosphate. ATP + D-Glucose <=> ADP + D-Glucose 6-phosphate (R00299, EC 2.7.1.2). Catalysed by glucokinase: HF520_09265.
